Organism: Allium sativum
Source: MapMan bin assignment (PLAZA 5.0)

Genes assigned to this bin (6):
Asa2G03838, Asa2G03842, Asa2G05301, Asa2G05302, Asa3G00918, Asa7G01942

MapMan bin: Protein modification > lipidation > N-terminal myristoylation > N-myristoyltransferase
Identifier: 18.3.1.1
Parent bin: Protein modification > lipidation > N-terminal myristoylation
